AGORA2 Bacteroides uniformis ERR2221253: NAD metabolism
Organism: Bacteroides uniformis ERR2221253
15 reactions and 13 genes.

- L-aspartate + H2O + O2 => Hydrogen peroxide + Ammonium + Oxaloacetate in the cytosol. L-aspartate oxidase (EC 1.4.3.16), encoded by ERR2221253.contigs.RAST.CDS.358. MetaNetX MNXR81763.
- L-aspartate + Fumarate => H+ + Iminoaspartate + Succinate in the cytosol. L-aspartate oxidase (EC 1.4.3.16), no gene assigned.
- Dihydroxyacetone phosphate + Iminoaspartate => 2 H2O + phosphate + quinolinate(2-) in the cytosol. quinolinate synthase (EC 4.1.99.-), encoded by ERR2221253.contigs.RAST.CDS.347. MetaNetX MNXR84092.
- 2 H+ + 5-Phospho-alpha-D-ribose 1-diphosphate + quinolinate(2-) => CO2 + Nicotinate D-ribonucleotide + Diphosphate in the cytosol. Nicotinate-Nucleotide Diphosphorylase (Carboxylating) (EC 2.4.2.19), encoded by ERR2221253.contigs.RAST.CDS.1830. Rhea 12736; KEGG R03348; MetaNetX MNXR101980.
- ATP + H+ + Nicotinate D-ribonucleotide => Deamino-NAD+ + Diphosphate in the cytosol. Nicotinate-Nucleotide Adenylyltransferase (EC 2.7.7.1, 2.7.7.18), encoded by ERR2221253.contigs.RAST.CDS.3589. Rhea 22863; KEGG R03005; MetaNetX MNXR101978.
- ATP + Deamino-NAD+ + Ammonium => AMP + H+ + NAD+ + Diphosphate in the cytosol. NAD synthase (nh3) (EC 6.3.1.5, 6.3.5.1), encoded by ERR2221253.contigs.RAST.CDS.1479. Rhea 21191; KEGG R00189; MetaNetX MNXR101897.
- ATP + Deamino-NAD+ + L-glutamine + H2O => AMP + L-glutamate + H+ + NAD+ + Diphosphate in the cytosol. NAD Synthase (Glutamine-Hydrolysing) (EC 6.3.5.1), encoded by ERR2221253.contigs.RAST.CDS.1479. Rhea 24387; KEGG R00257; MetaNetX MNXR97678.
- 5,6-Dimethylbenzimidazole + Nicotinate D-ribonucleotide => N1-(5-Phospho-alpha-D-ribosyl)-5,6-dimethylbenzimidazole + H+ + Nicotinate in the cytosol. Nicotinate-nucleotide dimethylbenzimidazole phosphoribosyltransferase (EC 2.4.2.21), encoded by ERR2221253.contigs.RAST.CDS.3003. MetaNetX MNXR3837.
- H+ + Nicotinate + 5-Phospho-alpha-D-ribose 1-diphosphate => Nicotinate D-ribonucleotide + Diphosphate in the cytosol. NAPRTase (EC 2.4.2.11), encoded by ERR2221253.contigs.RAST.CDS.3015. MetaNetX MNXR101910.
- H2O + Nicotinate D-ribonucleotide => Nicotinate D-ribonucleoside + phosphate in the cytosol. Nicotinate D-Ribonucleotide Phosphohydrolase (EC 3.1.3.-, 3.1.3.5), encoded by ERR2221253.contigs.RAST.CDS.857 or ERR2221253.contigs.RAST.CDS.856 or ERR2221253.contigs.RAST.CDS.251. Rhea 30938; KEGG R03346; MetaNetX MNXR102027.
- H+ + Nicotinate + alpha-D-Ribose 1-phosphate <=> Nicotinate D-ribonucleoside + phosphate in the cytosol. nucleotide phosphatase (EC 2.4.2.1), encoded by ERR2221253.contigs.RAST.CDS.1600 or ERR2221253.contigs.RAST.CDS.10. MetaNetX MNXR3856.
- L-aspartate + O2 => Hydrogen peroxide + H+ + Iminoaspartate in the cytosol. L-aspartate oxidase (EC 1.4.3.16), encoded by ERR2221253.contigs.RAST.CDS.358. MetaNetX MNXR81767.
- ATP + NAD+ => ADP + H+ + NADP+ in the cytosol. NAD Kinase (EC 2.7.1.23), encoded by ERR2221253.contigs.RAST.CDS.1006. Rhea 18632; KEGG R00104; MetaNetX MNXR101882.
- dTTP + NAD+ => dTDP + H+ + NADP+ in the cytosol. NAD kinase (dTTP) (EC 2.7.1.23), encoded by ERR2221253.contigs.RAST.CDS.1006. MetaNetX MNXR94325.
- phosphate + N-Ribosylnicotinamide <=> H+ + Nicotinamide + alpha-D-Ribose 1-phosphate in the cytosol. Purine-Nucleoside Phosphorylase (EC 2.4.2.-, 2.4.2.1), encoded by ERR2221253.contigs.RAST.CDS.1600 or ERR2221253.contigs.RAST.CDS.10. KEGG R02294; MetaNetX MNXR103048.

Genes: ERR2221253.contigs.RAST.CDS.358, ERR2221253.contigs.RAST.CDS.1006, ERR2221253.contigs.RAST.CDS.1479, ERR2221253.contigs.RAST.CDS.3015, ERR2221253.contigs.RAST.CDS.3589, ERR2221253.contigs.RAST.CDS.3003, ERR2221253.contigs.RAST.CDS.1830, ERR2221253.contigs.RAST.CDS.1600, ERR2221253.contigs.RAST.CDS.10, ERR2221253.contigs.RAST.CDS.857, ERR2221253.contigs.RAST.CDS.856, ERR2221253.contigs.RAST.CDS.251, ERR2221253.contigs.RAST.CDS.347